Organism: Chenopodium quinoa
Source: MapMan bin assignment (PLAZA 5.0)

Genes assigned to this bin (8):
AUR62012337 AUR62013445 AUR62035640 LOC110685925 LOC110699469 LOC110707070 LOC110709774 LOC110724617

MapMan bin: Protein homeostasis > ubiquitin-proteasome system > ubiquitin-fold protein conjugation > Cullin-based ubiquitylation complexes > CUL3-BTB E3 ubiquitin ligase complexes > BTB/POZ substrate adaptor activities > substrate adaptor (AHT)
Identifier: 19.2.2.8.2.2.7
Parent bin: Protein homeostasis > ubiquitin-proteasome system > ubiquitin-fold protein conjugation > Cullin-based ubiquitylation complexes > CUL3-BTB E3 ubiquitin ligase complexes > BTB/POZ substrate adaptor activities
